Serine biosynthesis in Mycobacterium marinum M

Genome GCF_000018345.1 (Actinomycetota); 4 of 4 orthologous groups present.

- SerA, Phosphoglycerate dehydrogenase (COG0111; EC 1.1.1.95): MMAR_RS02615 (WP_041324291.1, 322 aa), MMAR_RS05265 (WP_012392960.1, 329 aa), MMAR_RS08485 (WP_012393530.1, 528 aa)
  (2R)-3-phosphoglycerate + NAD(+) = 3-phosphooxypyruvate + NADH + H(+)
- SerC, Phosphoserine aminotransferase (COG1932; EC 2.6.1.52): MMAR_RS23295 (WP_012396189.1, 376 aa)
  (1) O-phospho-L-serine + 2-oxoglutarate = 3-phosphooxypyruvate + L-glutamate. (2) 4-(phosphooxy)-L-threonine + 2-oxoglutarate = (R)-3-hydroxy-2-oxo-4-phosphooxybutanoate + L-glutamate
- SerB, Phosphoserine phosphatase (COG0560; EC 3.1.3.3): MMAR_RS04115 (WP_012392770.1, 303 aa), MMAR_RS04665 (WP_012392869.1, 431 aa), MMAR_RS08170 (WP_085979882.1, 409 aa), MMAR_RS19130 (WP_012395434.1, 651 aa), MMAR_RS22065 (WP_012395966.1, 298 aa), MMAR_RS24505 (WP_041324967.1, 418 aa), MMAR_RS25840 (WP_012396665.1, 285 aa)
  (1) O-phospho-L-serine + H2O = L-serine + phosphate. (2) O-phospho-D-serine + H2O = D-serine + phosphate
- GlyA, Glycine/serine hydroxymethyltransferase (COG0112; EC 2.1.2.1): MMAR_RS01015 (WP_012392204.1, 425 aa), MMAR_RS21895 (WP_012395937.1, 426 aa)
  (6R)-5,10-methylene-5,6,7,8-tetrahydrofolate + glycine + H2O = (6S)-5,6,7,8-tetrahydrofolate + L-serine
